Organism: Brassica oleracea

Inferred computationally, by protein orthology, from the curated rice pathway; names of forms and residue numbers follow that pathway's proteins.

Steps, following the curated links (steps without a link are placed after those that make their inputs):

(1) OsBSU is phosphorylated
Equation: OsBSU => Homologues of Phospho OsBSU
Compartment: cytosol
Catalyst: Homologues of Phospho BSK1 [plasma membrane], protein serine/threonine kinase activity (EC 2.7.11.-)
Where:
  OsBSU = any of Homologues of OsBSU (LOC_Os05g05240), Homologues of OsBSU (LOC_Os12g42310)
  Homologues of OsBSU (LOC_Os05g05240) = any of LOC106327684, LOC106335742
  Homologues of OsBSU (LOC_Os12g42310) = any of LOC106312014, LOC106342265, LOC106311669, Bo4g077110
  Homologues of Phospho OsBSU = any of phospho-Bo8g055750 (LOC106312014), phospho-Bo4g161490 (LOC106342265), phospho-Bo8g112480 (LOC106311669), phospho-Bo4g077110
  phospho-Bo8g055750 (LOC106312014): with O-phospho-L-serine
  phospho-Bo4g161490 (LOC106342265): with O-phospho-L-serine
  phospho-Bo8g112480 (LOC106311669): with O-phospho-L-serine
  phospho-Bo4g077110: with O-phospho-L-serine
  Homologues of Phospho BSK1 = any of phospho-Bo7g105660 (LOC106305289), phospho-Bo7g105670 (LOC106305269), phospho-Bo7g075490 (LOC106305897), phospho-Bo1g019150 (LOC106323095)
  phospho-Bo7g105660 (LOC106305289): with O-phospho-L-serine
  phospho-Bo7g105670 (LOC106305269): with O-phospho-L-serine
  phospho-Bo7g075490 (LOC106305897): with O-phospho-L-serine
  phospho-Bo1g019150 (LOC106323095): with O-phospho-L-serine

(2) phosphorylated BSU transported to nucleus
Equation: Homologues of Phospho OsBSU [cytosol] => Homologues of Phospho OsBSU [nucleoplasm]

(3) Phospho GSK is dephosphorylated
Equation: phosphorylated Homologues of GSK1 (LOC_Os01g10840) => Homologues of GSK1 (LOC_Os01g10840)
Compartment: nucleoplasm
Catalyst: Homologues of Phospho OsBSU, phosphatase activity (EC 3.1.3)
Where:
  Homologues of GSK1 (LOC_Os01g10840) = any of LOC106342948, LOC106305226, LOC106342073, LOC106301257, LOC106336018

(4) Phospho BZR/BES is dephosphorylated
Equation: phosphoprylated BZR/BES => BZR/BES
Compartment: nucleoplasm
Catalyst: PP2A, phosphoprotein phosphatase activity (EC 3.1.3.55)
Where:
  phosphoprylated BZR/BES = any of Homologues of Phospho BES, Homologues of Phospho BZR1
  Homologues of Phospho BES = any of phospho-Bo8g068490 (LOC106311991), phospho-Bo6g086560 (LOC106300273), phospho-Bo7g099470 (LOC106301832), phospho-Bo5g027410 (LOC106295000), phospho-Bo1g005400 (LOC106304317), phospho-Bo7g118160 (LOC106301297), phospho-Bo8g102770 (LOC106307590)
  phospho-Bo8g068490 (LOC106311991): with O-phospho-L-serine
  phospho-Bo6g086560 (LOC106300273): with O-phospho-L-serine
  phospho-Bo7g099470 (LOC106301832): with O-phospho-L-serine
  phospho-Bo5g027410 (LOC106295000): with O-phospho-L-serine
  phospho-Bo1g005400 (LOC106304317): with O-phospho-L-serine
  phospho-Bo7g118160 (LOC106301297): with O-phospho-L-serine
  phospho-Bo8g102770 (LOC106307590): with O-phospho-L-serine
  Homologues of Phospho BZR1 = any of phospho-Bo2g094650 (LOC106322443), phospho-Bo6g122190 (LOC106298579)
  phospho-Bo2g094650 (LOC106322443): with O-phospho-L-serine
  phospho-Bo6g122190 (LOC106298579): with O-phospho-L-serine
  BZR/BES = any of Homologues of BES like (LOC_Os07g39220), Homologues of BZR1 (LOC_Os01g10610)
  Homologues of BES like (LOC_Os07g39220) = any of LOC106311991, LOC106300273, LOC106301832, LOC106295000, LOC106304317, LOC106301297, LOC106307590
  Homologues of BZR1 (LOC_Os01g10610) = any of LOC106322443, LOC106298579
  PP2A = any of Homologues of PP2A-like (LOC_Os01g49690), Homologues of PP2A-like (LOC_Os02g13110), Homologues of PP2A-like (LOC_Os03g62730), LOC106312553, Homologues of PP2A-like (LOC_Os09g11230), Homologues of PP2A-like (LOC_Os10g33680), Homologues of PP2A1 (LOC_Os06g36770), Homologues of PP2A2 (LOC_Os03g59060)
  Homologues of PP2A-like (LOC_Os01g49690) = any of LOC106328519, LOC106312674, Bo3g074630, LOC106320587
  Homologues of PP2A-like (LOC_Os02g13110) = any of LOC106312553, LOC106328666, LOC106296712, LOC106296280, LOC106307230, LOC106296049
  Homologues of PP2A-like (LOC_Os03g62730) = any of Bo2g138870, LOC106305990, LOC106294823
  Homologues of PP2A-like (LOC_Os09g11230) = any of LOC106306380, Bo7g111070, LOC106307984
  Homologues of PP2A-like (LOC_Os10g33680) = any of LOC106313325, LOC106307745, LOC106318113, LOC106305964, LOC106316828
  Homologues of PP2A1 (LOC_Os06g36770) = any of LOC106311754, LOC106300240, LOC106313415, LOC106294614, LOC106321854
  Homologues of PP2A2 (LOC_Os03g59060) = any of LOC106307183, LOC106335182, LOC106336795, LOC106342271, LOC106300357, LOC106336640
Leads to: step 5

(5) Transcription of LIC
Outputs: LOC106298452
Compartment: nucleoplasm
Inhibitors (-): BZR/BES

(6) Transcription of BZR
Outputs: BZR/BES
Compartment: nucleoplasm
Inhibitors (-): LOC106298452

(7) BZR recruits TPR
Equation: BZR/BES + TPL/TPR => BZR/TPR
Compartment: nucleoplasm
Where:
  TPL/TPR = any of Homologues of TPL/TPR1 (Os01g0254100), Homologues of TPR3 (LOC_Os03g14980)
  Homologues of TPL/TPR1 (Os01g0254100) = any of LOC106327383, LOC106338829, LOC106295015, LOC106316203, LOC106306330
  Homologues of TPR3 (LOC_Os03g14980) = any of LOC106312034, LOC106294589, LOC106300401
  BZR/TPR = complex of BZR/BES, TPL/TPR

(8) BZR interacts with PIF4
Equation: BZR/BES + PIF4 like => BZR/PIF4
Compartment: nucleoplasm
Where:
  PIF4 like = any of Homologues of PIF like (LOC_Os07g05010), Homologues of PIF like (LOC_Os03g56950)
  Homologues of PIF like (LOC_Os07g05010) = any of LOC106312330, LOC106337536
  Homologues of PIF like (LOC_Os03g56950) = any of LOC106312330, LOC106328266, LOC106337536
  BZR/PIF4 = complex of BZR/BES, PIF4 like

(9) BIM1 like interacts with BZR
Equation: Homologues of BIM1 like + BZR/BES => BZR/BIM1
Compartment: nucleoplasm
Where:
  Homologues of BIM1 like = any of LOC106328251, LOC106320151, LOC106315306, LOC106343757
  BZR/BIM1 = complex of Homologues of BIM1 like, BZR/BES

(10) 14-3-3 retains Phospho BZR/BES in cytosol
Equation: 14-3-3 + phosphoprylated BZR/BES => 14-3-3/Phosphorylated BZR complex
Compartment: cytosol
Inhibitors (-): 14-3-3/Phospho BKI1 complex
Where:
  14-3-3 = any of Homologues of 14-3-3 (LOC_Os02g36974), Homologues of 14-3-3 (LOC_Os08g37490)
  Homologues of 14-3-3 (LOC_Os02g36974) = any of LOC106336139, LOC106320967, LOC106342871, Bo9g130840, LOC106320546
  Homologues of 14-3-3 (LOC_Os08g37490) = any of LOC106313022, LOC106336315, LOC106326938, LOC106331490
  14-3-3/Phosphorylated BZR complex = complex of 14-3-3, phosphoprylated BZR/BES
  14-3-3/Phospho BKI1 complex = complex of 14-3-3, Ghost homologue of Phospho BKI1

(11) BZR/BES is phosphorylated
Equation: BZR/BES => phosphoprylated BZR/BES
Compartment: nucleoplasm
Catalyst: Homologues of GSK1 (LOC_Os01g10840), protein serine/threonine kinase activity (EC 2.7.11.-)
Activators (+): 14-3-3/Phosphorylated BZR complex [cytosol]

(12) Phosphorylated BZR/BES transportd to the cytosol
Equation: phosphoprylated BZR/BES [nucleoplasm] => phosphoprylated BZR/BES [cytosol]

(13) Transcription of DLT
Outputs: Homologues of DLT (LOC_Os06g03710)
Compartment: nucleoplasm
Where:
  Homologues of DLT (LOC_Os06g03710) = any of LOC106315503, Bo00795s120

Members (83): Bo00795s120, Bo2g138870, Bo3g074630, Bo4g077110, Bo7g111070, Bo9g130840, LOC106294589, LOC106294614, LOC106294823, LOC106295000, LOC106295015, LOC106296049, LOC106296280, LOC106296712, LOC106298452, LOC106298579, LOC106300240, LOC106300273, LOC106300357, LOC106300401, LOC106301257, LOC106301297, LOC106301832, LOC106304317, LOC106305226, LOC106305269, LOC106305289, LOC106305897, LOC106305964, LOC106305990, LOC106306330, LOC106306380, LOC106307183, LOC106307230, LOC106307590, LOC106307745, LOC106307984, LOC106311669, LOC106311754, LOC106311991, LOC106312014, LOC106312034, LOC106312330, LOC106312553, LOC106312674, LOC106313022, LOC106313325, LOC106313415, LOC106315306, LOC106315503, LOC106316203, LOC106316828, LOC106318113, LOC106320151, LOC106320546, LOC106320587, LOC106320967, LOC106321854, LOC106322443, LOC106323095, LOC106326938, LOC106327383, LOC106327684, LOC106328251, LOC106328266, LOC106328519, LOC106328666, LOC106331490, LOC106335182, LOC106335742, LOC106336018, LOC106336139, LOC106336315, LOC106336640, LOC106336795, LOC106337536, LOC106338829, LOC106342073, LOC106342265, LOC106342271, LOC106342871, LOC106342948, LOC106343757

Name of the pathway: Brassinosteroid signaling
Plant Reactome R-BOL-5632095; GO: brassinosteroid mediated signaling pathway (GO:0009742)

Part of: Hormone signaling, transport, and metabolism; Regulation of seed size